Pantothenate and CoA biosynthesis - Tremella mesenterica
KEGG pathway tms00770
Organism: Tremella mesenterica (Eukaryotes > Fungi > Basidiomycetes > Tremellomycetes)
Projected from a reference pathway through KEGG orthologs, so not all of it need apply to this organism.
Class: Metabolism > Metabolism of cofactors and vitamins

[Coenzyme A biosynthesis, pantothenate => CoA (module M00120, partly present)]
1. Pantothenate => D-4'-Phosphopantothenate. ATP + Pantothenate <=> ADP + D-4'-Phosphopantothenate (R03018, EC 2.7.1.33). Catalysed by type II pantothenate kinase: TREMEDRAFT_40740.
2. D-4'-Phosphopantothenate => (R)-4'-Phosphopantothenoyl-L-cysteine. ATP + D-4'-Phosphopantothenate + L-Cysteine <=> AMP + Diphosphate + (R)-4'-Phosphopantothenoyl-L-cysteine (R04230, EC 6.3.2.51). Catalysed by phosphopantothenate---cysteine ligase (ATP): TREMEDRAFT_44607.
3. (R)-4'-Phosphopantothenoyl-L-cysteine => Pantetheine 4'-phosphate. (R)-4'-Phosphopantothenoyl-L-cysteine <=> Pantetheine 4'-phosphate + CO2 (R03269, EC 4.1.1.36). Catalysed by phosphopantothenoylcysteine decarboxylase: TREMEDRAFT_43285.
4. Pantetheine 4'-phosphate <=> Dephospho-CoA. Reaction R03035. No gene is listed for this step.
5. Dephospho-CoA => CoA. ATP + Dephospho-CoA <=> ADP + CoA (R00130, EC 2.7.1.24). Catalysed by dephospho-CoA kinase: TREMEDRAFT_27919.

[Further reactions]
* L-Valine <=> 3-Methyl-2-oxobutanoic acid. L-Valine + 2-Oxoglutarate <=> 3-Methyl-2-oxobutanoic acid + L-Glutamate (R01214, EC 2.6.1.42). Catalysed by branched-chain amino acid aminotransferase: TREMEDRAFT_26799, TREMEDRAFT_33395.
* (R)-Pantoate + beta-Alanine => Pantothenate. ATP + (R)-Pantoate + beta-Alanine <=> AMP + Diphosphate + Pantothenate (R02473, EC 6.3.2.1). Catalysed by pantoate--beta-alanine ligase: TREMEDRAFT_32058.
* 3-Aminopropanal => beta-Alanine. 3-Aminopropanal + NAD+ + H2O <=> beta-Alanine + NADH + H+ (R00904, EC 1.2.1.3). Catalysed by aldehyde dehydrogenase (NAD+): TREMEDRAFT_34131, TREMEDRAFT_64862, TREMEDRAFT_68634.
* CoA + Apo-[acyl-carrier protein] => Acyl-carrier protein + Adenosine 3',5'-bisphosphate. CoA + Apo-[acyl-carrier protein] <=> Adenosine 3',5'-bisphosphate + Acyl-carrier protein (R01625, EC 2.7.8.7, 2.7.8.-). Catalysed by holo-[acyl-carrier protein] synthase: TREMEDRAFT_62267; 4'-phosphopantetheinyl transferase: TREMEDRAFT_42773.
* Pyruvate => (S)-2-Acetolactate. (S)-2-Acetolactate + CO2 <=> 2 Pyruvate (R00226, EC 2.2.1.6). Catalysed by acetolactate synthase I/II/III large subunit: TREMEDRAFT_38349; acetolactate synthase I/III small subunit: TREMEDRAFT_57495.
* (S)-2-Acetolactate => (R)-2,3-Dihydroxy-3-methylbutanoate. (R)-2,3-Dihydroxy-3-methylbutanoate + NADP+ <=> (S)-2-Acetolactate + NADPH + H+ (R04439, EC 1.1.1.86). Catalysed by ketol-acid reductoisomerase: TREMEDRAFT_41284.
* (R)-2,3-Dihydroxy-3-methylbutanoate => 3-Methyl-2-oxobutanoic acid. (R)-2,3-Dihydroxy-3-methylbutanoate <=> 3-Methyl-2-oxobutanoic acid + H2O (R04441, EC 4.2.1.9). Catalysed by dihydroxy-acid dehydratase: TREMEDRAFT_39446.
* Pantetheine => Pantetheine 4'-phosphate. ATP + Pantetheine <=> ADP + Pantetheine 4'-phosphate (R02971, EC 2.7.1.33). Catalysed by type II pantothenate kinase: TREMEDRAFT_40740.
* N-((R)-Pantothenoyl)-L-cysteine => (R)-4'-Phosphopantothenoyl-L-cysteine. ATP + N-((R)-Pantothenoyl)-L-cysteine <=> ADP + (R)-4'-Phosphopantothenoyl-L-cysteine (R04391, EC 2.7.1.33). Catalysed by type II pantothenate kinase: TREMEDRAFT_40740.

[Modules complete in this genome]
* Valine/isoleucine biosynthesis, pyruvate => valine / 2-oxobutanoate => isoleucine (M00019)
